Threonine biosynthesis in Winogradskyella PG-2

Genome GCF_000828715.1 (Bacteroidota); 2 of 3 orthologous groups present.

- ThrB, Homoserine kinase (COG0083; EC 2.7.1.39): WPG_RS16140 (WP_045474576.1, 307 aa)
- ThrC, Threonine synthase (COG0498; EC 4.2.3.1): WPG_RS16145 (WP_045474578.1, 429 aa)
Not found in this genome: SrkA (COG2334)
